MapMan bin: RNA processing > RNA modification > adenosine deamination > tRNA adenosine deaminase (TAD1)
Species: Panicum hallii
Database: MapMan bin assignment (PLAZA 5.0)
Identifier: 16.5.1.1
Parent bin: RNA processing > RNA modification > adenosine deamination

Genes assigned to this bin (2):
- Pahal.7G342500
- Pahal.2G373500
